285080.3 (emmamglass/ProbioticsAndWomensHealth): Pyruvate metabolism
Organism: Cellulomonas septica
15 reactions and 29 genes.
The model file names no subsystems; reactions are grouped by the subsystem or pathway that their identifiers have in BiGG, VMH, KEGG or MetaCyc, so a group may be only a fragment of its pathway.
The model names genes by KEGG entries, such as stp:Strop_1957. These are probably homologs, not this organism's own genes.

1. (R)-S-Lactoylglutathione methylglyoxal-lyase (isomerizing) (rxn38132_c), EC 4.4.1.5
   (R)-S-Lactoylglutathione ⇌ 2-Oxopropanal + GSH  (cytosol)
   Genes: stp:Strop_1957 or pchi:PC41400_13545 or hti:HTIA_2056 or plab:C6361_20010 or krs:EQG70_17390 or haxi:HAALTHF_01000n or vfi:VF_A0640 or adc:FOC79_07695

2. Glyoxalase Ii (rxn33079_c), EC 3.1.2.6
   H2O + (R)-S-Lactoylglutathione ⇌ D-Lactate + GSH + H+  (cytosol)
   Genes: hmo:HM1_1845 or celh:GXP71_07030 or celh:GXP71_08105 or theh:G7079_09925 or salk:FBQ74_06625

3. D-Lactate Dehydrogenase (rxn34235_c), EC 1.1.1.28
   NAD + D-Lactate ⇌ NADH + Pyruvate + H+  (cytosol)
   Genes: xoo:XOO3841

4. 'malic' enzyme (rxn37872_c), EC 1.1.1.38, 1.1.1.39
   L-Malate + NAD ⇌ NADH + CO2 + Pyruvate  (cytosol)
   Genes: celh:GXP71_12245 or pfla:Pflav_080800 or cyi:CBM981_0512

5. Pyruvate Formate Lyase (rxn34258_c), EC 2.3.1.54
   CoA + Pyruvate ⇌ Acetyl-CoA + Formate  (cytosol)
   Genes: celh:GXP71_07490

6. Acetyl Adenylate:Coa Acetyltransferase (rxn33484_c), EC 6.2.1.1
   CoA + Acetyl adenylate ⇌ AMP + Acetyl-CoA + H+  (cytosol)
   Genes: celh:GXP71_12265 or tcb:TCARB_0218

7. Malate Synthase (rxn34244_c), EC 2.3.3.9, 4.1.3.2
   H2O + Acetyl-CoA + Glyoxalate → CoA + H+ + L-Malate  (cytosol)
   Genes: celh:GXP71_01680

8. (S)-Malate:(acceptor) oxidoreductase (rxn00935_c), EC 1.1.5.4
   FAD + L-Malate ⇌ Oxaloacetate + FADH2  (cytosol)
   Genes: celh:GXP71_06455

9. Phosphoenolpyruvate Carboxylase (rxn32421_c), EC 4.1.1.31
   Phosphoenolpyruvate + H2O + CO2 ⇌ Phosphate + Oxaloacetate + H+  (cytosol)
   Genes: celh:GXP71_08885

10. NTP:pyruvate O2-phosphotransferase (rxn01667_c), EC 2.7.1.40
   NTP + Pyruvate ⇌ NDP + Phosphoenolpyruvate + H+  (cytosol)
   Genes: celh:GXP71_05920 or mlp:MLM_2537

11. Pyruvate:Ubiquinone Oxidoreductase (rxn02253_c), EC 1.2.5.1
   Ferricytochrome b1 + H2O + Pyruvate ⇌ Ferrocytochrome b1 + CO2 + Acetate + 2 H+  (cytosol)
   Genes: celh:GXP71_03055

12. ATP:acetate adenylyltransferase (rxn32413_c), EC 6.2.1.1
   Acetate + ATP → PPi + Acetyl adenylate  (cytosol)
   Genes: celh:GXP71_12265 or tcb:TCARB_0218

13. Ppdk (rxn20655_c), EC 2.7.9.1
   ATP + Phosphate + Pyruvate → PPi + AMP + Phosphoenolpyruvate + 2 H+  (cytosol)
   Genes: celh:GXP71_08660

14. L-Lactate Dehydrogenase (Ferricytochrome) (rxn35452_c), EC 1.1.2.3
   2 Cytochrome c3+ + L-Lactate ⇌ Pyruvate + 2 H+ + 2 Cytochrome c2+  (cytosol)
   Genes: celh:GXP71_13900

15. Acylphosphatase (rxn34196_c), EC 3.6.1.7
   H2O + Acetylphosphate → Phosphate + Acetate + H+  (cytosol)
   Genes: celh:GXP71_03345

Genes: celh:GXP71_12265, tcb:TCARB_0218, celh:GXP71_08885, stp:Strop_1957, pchi:PC41400_13545, hti:HTIA_2056, plab:C6361_20010, krs:EQG70_17390, haxi:HAALTHF_01000n, vfi:VF_A0640, adc:FOC79_07695, celh:GXP71_12245, pfla:Pflav_080800, cyi:CBM981_0512, celh:GXP71_06455, celh:GXP71_07490, hmo:HM1_1845, celh:GXP71_07030, celh:GXP71_08105, theh:G7079_09925, salk:FBQ74_06625, xoo:XOO3841, celh:GXP71_05920, mlp:MLM_2537, celh:GXP71_03345, celh:GXP71_03055, celh:GXP71_01680, celh:GXP71_08660, celh:GXP71_13900